Butanoate metabolism - Salinivibrio sp. YCSC6
KEGG pathway saly00650
Organism: Salinivibrio sp. YCSC6 (Prokaryotes > Bacteria > other Gammaproteobacteria > Salinivibrio)
Projected from a reference pathway through KEGG orthologs, so not all of it need apply to this organism.
Class: Metabolism > Carbohydrate metabolism

Reactions:
- Acetyl-CoA <=> Acetoacetyl-CoA. 2 Acetyl-CoA <=> CoA + Acetoacetyl-CoA (R00238, EC 2.3.1.9). Catalysed by acetyl-CoA C-acetyltransferase: E8E00_10370.
- Succinate semialdehyde => Succinate. Succinate semialdehyde + NAD+ + H2O <=> Succinate + NADH + H+ (R00713, EC 1.2.1.16). Catalysed by succinate-semialdehyde dehydrogenase / glutarate-semialdehyde dehydrogenase: E8E00_05875.
- Succinate semialdehyde => Succinate. Succinate semialdehyde + NADP+ + H2O <=> Succinate + NADPH + H+ (R00714, EC 1.2.1.16, 1.2.1.79). Catalysed by succinate-semialdehyde dehydrogenase / glutarate-semialdehyde dehydrogenase: E8E00_05875.
- Acetoacetate => Acetoacetyl-CoA. ATP + Acetoacetate + CoA <=> AMP + Diphosphate + Acetoacetyl-CoA (R01357, EC 6.2.1.16). Catalysed by acetoacetyl-CoA synthetase: E8E00_00845.
- Succinate <=> Fumarate. Quinone + Succinate <=> Hydroquinone + Fumarate (R02164, EC 1.3.5.1). Catalysed by succinate dehydrogenase flavoprotein subunit: sdhA (E8E00_08745); succinate dehydrogenase iron-sulfur subunit: E8E00_08740; succinate dehydrogenase cytochrome b subunit: sdhC (E8E00_08755); succinate dehydrogenase membrane anchor subunit: sdhD (E8E00_08750); succinate dehydrogenase flavoprotein subunit: frdA (E8E00_00950); succinate dehydrogenase iron-sulfur subunit: E8E00_00945; succinate dehydrogenase subunit C: frdC (E8E00_00940); succinate dehydrogenase subunit D: frdD (E8E00_00935).
- Pyruvate => Acetyl-CoA. Acetyl-CoA + Formate <=> CoA + Pyruvate (R00212, EC 2.3.1.54). Catalysed by formate C-acetyltransferase: pflB (E8E00_09240).
- Pyruvate => (S)-2-Acetolactate. (S)-2-Acetolactate + CO2 <=> 2 Pyruvate (R00226, EC 2.2.1.6). Catalysed by acetolactate synthase I/II/III large subunit: E8E00_13655, E8E00_01505, alsS (E8E00_07800); acetolactate synthase I/III small subunit: ilvN (E8E00_01510); acetolactate synthase II small subunit: ilvM (E8E00_13660).
- (S)-2-Acetolactate => (R)-Acetoin. (S)-2-Acetolactate <=> (R)-Acetoin + CO2 (R02948, EC 4.1.1.5). Catalysed by acetolactate decarboxylase: budA (E8E00_07795).
- Diacetyl => (S)-Acetoin. Diacetyl + NADH + H+ <=> (S)-Acetoin + NAD+ (R09078, EC 1.1.1.304). Catalysed by meso-butanediol dehydrogenase / (S,S)-butanediol dehydrogenase / diacetyl reductase: E8E00_07805.
- (S)-Acetoin <=> (S,S)-Butane-2,3-diol. (S,S)-Butane-2,3-diol + NAD+ <=> (S)-Acetoin + NADH + H+ (R03707, EC 1.1.1.76). Catalysed by meso-butanediol dehydrogenase / (S,S)-butanediol dehydrogenase / diacetyl reductase: E8E00_07805.
- Butanal => Butanoyl-CoA. Butanal + CoA + NAD+ <=> Butanoyl-CoA + NADH + H+ (R01172, EC 1.2.1.10). Catalysed by acetaldehyde dehydrogenase / alcohol dehydrogenase: adhE (E8E00_03990).
- Crotonoyl-CoA => Butanoyl-CoA. Butanoyl-CoA + NAD+ <=> Crotonoyl-CoA + NADH + H+ (R01171, EC 1.3.1.44). Catalysed by enoyl-[acyl-carrier protein] reductase / trans-2-enoyl-CoA reductase (NAD+): E8E00_08260.
- Crotonoyl-CoA <=> (S)-3-Hydroxybutanoyl-CoA. (S)-3-Hydroxybutanoyl-CoA <=> Crotonoyl-CoA + H2O (R03026, EC 4.2.1.17). Catalysed by 3-hydroxyacyl-CoA dehydrogenase / enoyl-CoA hydratase / 3-hydroxybutyryl-CoA epimerase: fadJ (E8E00_03270); 3-hydroxyacyl-CoA dehydrogenase / enoyl-CoA hydratase / 3-hydroxybutyryl-CoA epimerase / enoyl-CoA isomerase: fadB (E8E00_00085).
- (S)-3-Hydroxybutanoyl-CoA <=> Acetoacetyl-CoA. (S)-3-Hydroxybutanoyl-CoA + NAD+ <=> Acetoacetyl-CoA + NADH + H+ (R01975, EC 1.1.1.35). Catalysed by 3-hydroxyacyl-CoA dehydrogenase / enoyl-CoA hydratase / 3-hydroxybutyryl-CoA epimerase: fadJ; 3-hydroxyacyl-CoA dehydrogenase / enoyl-CoA hydratase / 3-hydroxybutyryl-CoA epimerase / enoyl-CoA isomerase: fadB.
- (S)-3-Hydroxybutanoyl-CoA <=> (R)-3-Hydroxybutanoyl-CoA (R03276, EC 5.1.2.3). Catalysed by 3-hydroxyacyl-CoA dehydrogenase / enoyl-CoA hydratase / 3-hydroxybutyryl-CoA epimerase: fadJ; 3-hydroxyacyl-CoA dehydrogenase / enoyl-CoA hydratase / 3-hydroxybutyryl-CoA epimerase / enoyl-CoA isomerase: fadB.
- (R)-3-Hydroxybutanoyl-CoA <=> Acetoacetyl-CoA. (R)-3-Hydroxybutanoyl-CoA + NADP+ <=> Acetoacetyl-CoA + NADPH + H+ (R01977, EC 1.1.1.36). Catalysed by acetoacetyl-CoA reductase: E8E00_10365.
- (R)-3-Hydroxybutanoyl-CoA <=> Poly-beta-hydroxybutyrate. n (R)-3-Hydroxybutanoyl-CoA <=> Poly-beta-hydroxybutyrate + n CoA (R04254, EC 2.3.1.304). Catalysed by poly[(R)-3-hydroxyalkanoate] polymerase subunit PhaC: phaC (E8E00_10380).
- Glutaconyl-1-CoA => Crotonoyl-CoA. Glutaconyl-1-CoA <=> Crotonoyl-CoA + CO2 (R03028, EC 1.3.8.6, 7.2.4.5). Catalysed by carboxybiotin decarboxylase: E8E00_10600.
- meso-2,3-Butanediol <=> (R)-Acetoin. meso-2,3-Butanediol + NAD+ <=> (R)-Acetoin + NADH + H+ (R10505, EC 1.1.1.-). Catalysed by meso-butanediol dehydrogenase / (S,S)-butanediol dehydrogenase / diacetyl reductase: E8E00_07805.
